One subsystem of Gemmobacter-aquarius (paromita98/RECONSTRUCTION-OF-GENOME-SCALE-METABOLIC-MODEL), a genome-scale metabolic model of Paragemmobacter aquarius: 8 reactions and 11 genes.

reaction | equation | compartment | EC | gene rule | PMID
quinone reductase | H+ + NADH + 2-Demethylmenaquinone 8 -> NAD + 2-Demethylmenaquinol 8 | cytosol | 1.6.5.2 | - | -
ubiquinol---cytochrome-c reductase | 2 Cytochrome c3+ [extracellular space] + Ubiquinol-8 [extracellular space] -> 2 H+ [cytosol] + 2 Cytochrome c2+ [extracellular space] + Ubiquinone-8 [extracellular space] | several | 7.1.1.8, 1.10.2.2 | NZ_CP028918_1_3391080_3389845 | -
Ferrocytochrome-c:oxygen oxidoreductase | 4 H+ + O2 + 4 Cytochrome c2+ -> 2 H2O + 4 Cytochrome c3+ | cytosol | 1.9.3.1 | (NZ_CP028918_1_1329977_1330735 or NZ_CP028918_1_3045748_3045026) and NZ_CP028918_1_1332590_1333384 and (NZ_CP028918_1_2343820_2345460 or NZ_CP028918_1_2760105_2757574 or NZ_CP028918_1_2904531_2902897 or NZ_CP028918_1_3047102_3045765) | -
Ubiquinol:ferricytochrome-c oxidoreductase | 2 Cytochrome c3+ + QH2 -> 2 H+ + 2 Cytochrome c2+ + Q | cytosol | 7.1.1.8, 1.10.2.2 | NZ_CP028918_1_3391080_3389845 | -
cytochrome-c reductase (menaquinol 7: 3 protons) | H+ [cytosol] + 2 Cytochrome c3+ [cytosol] + mql7 [cytosol] <-> 2 Cytochrome c2+ [cytosol] + 3 H+ [extracellular space] + Menaquinone 7 [cytosol] | several | 7.1.1.8, 1.10.2.2 | NZ_CP028918_1_3391080_3389845 | -
quinone reductase | H+ + NADH + Menaquinone 7 -> NAD + mql7 | cytosol | 1.6.5.2 | - | -
NADH:ubiquinone oxidoreductase | H+ + NADH + Q -> NAD + QH2 | cytosol | 1.6.5.9 | (NZ_CP028918_1_1199483_1200616 or NZ_CP028918_1_43960_45177) and NZ_CP028918_1_1203695_1204690 | -
cytochrome-c reductase (ubiquinol8: 4 protons translocated) | 2 Cytochrome c3+ [cytosol] + Ubiquinol-8 [cytosol] -> 2 Cytochrome c2+ [cytosol] + 2 H+ [extracellular space] + Ubiquinone-8 [cytosol] | several | 7.1.1.8, 1.10.2.2 | NZ_CP028918_1_3391080_3389845 | -

Genes: NZ_CP028918_1_1329977_1330735, NZ_CP028918_1_3045748_3045026, NZ_CP028918_1_1332590_1333384, NZ_CP028918_1_2343820_2345460, NZ_CP028918_1_2760105_2757574, NZ_CP028918_1_2904531_2902897, NZ_CP028918_1_3047102_3045765, NZ_CP028918_1_3391080_3389845, NZ_CP028918_1_1199483_1200616, NZ_CP028918_1_43960_45177, NZ_CP028918_1_1203695_1204690

Subsystem: Fe(II) oxidation